One subsystem of Path2Models BMID000000141765, a genome-scale metabolic model of Pseudoalteromonas sp. (strain SM9913): 6 reactions.
The model assigns no subsystems; reactions are grouped by the KEGG pathway of their KEGG reaction, so a group may be only a fragment of its pathway. Arrows are two-way because the pipeline did not curate directions.

1. 4,5:9,10-diseco-3-hydroxy-5,9,17-trioxoandrosta-1(10),2-diene-4-oate hydrolase ( (2Z,4Z)-2-hydroxyhexa-2,4-dienoate-forming), EC 3.7.1.17
   H2O + 3-Hydroxy-5,9,17-trioxo-4,5:9,10-disecoandrosta-1(10),2-dien-4-oate <-> H(+) + 2-Hydroxy-cis-hex-2,4-dienoate + 9,17-dioxo-1,2,3,4,10,19-hexanorandrostan-5-oate  (intracellular)

2. 3,4-Dihydroxy-9,10-secoandrosta-1,3,5(10)-triene-9,17-dione:oxygen 4,5-oxidoreductase (decyclizing), EC 1.13.11.25
   H(+) + 3-Hydroxy-5,9,17-trioxo-4,5:9,10-disecoandrosta-1(10),2-dien-4-oate <-> 3,4-dihydroxy-9,10-secoandrosta-1,3,5(10)-triene-9,17-dione + dioxygen  (intracellular)

3. 3-hydroxy-9,10-secoandrosta-1,3,5(10)-triene-9,17-dione,FMNH2:oxygen oxidoreductase, EC 1.14.14.12
   H(+) + H2O + 3,4-dihydroxy-9,10-secoandrosta-1,3,5(10)-triene-9,17-dione + flavin mononucleotide <-> FMNH2 + dioxygen + 3-hydroxy-9,10-secoandrosta-1,3,5(10)-triene-9,17-dione  (intracellular)

4. R09885
   3-hydroxy-9,10-secoandrosta-1,3,5(10)-triene-9,17-dione <-> 9alpha-hydroxyandrosta-1,4-diene-3,17-dione  (intracellular)

5. androsta-1,4-diene-3,17-dione,NADH:oxygen oxidoreductase (9alpha-hydroxylating), EC 1.14.13.142
   H2O + 9alpha-hydroxyandrosta-1,4-diene-3,17-dione + NAD(+) <-> H(+) + NADH(2-) + androsta-1,4-diene-3,17-dione + dioxygen  (intracellular)

6. androstenedione:acceptor Delta1-oxidoreductase, EC 1.3.99.4
   androstenedione + an oxidized electron acceptor <-> AH2 + androsta-1,4-diene-3,17-dione  (intracellular)

Subsystem: Steroid degradation